Alanine and Aspartate Metabolism in Streptococcus marmotae HTS5
Subsystem of EMBL GEMs Streptococcus marmotae HTS5, a genome-scale metabolic model of Streptococcus marmotae HTS5. It holds 6 reactions and 7 genes.
The model file names no subsystems; reactions are grouped by the subsystem or pathway that their identifiers have in BiGG, VMH, KEGG or MetaCyc, so a group may be only a fragment of its pathway.

1. Alanine racemase, EC 5.1.1.1
   L-Alanine ⇌ D-Alanine  (cytosol)
   Genes: WP_067086607.1

2. L-alanine transaminase, EC 2.6.1.2
   2-Oxoglutarate + L-Alanine ⇌ L-Glutamate + Pyruvate  (cytosol)
   Genes: WP_067088187.1

3. Aspartate transaminase, EC 2.6.1.1
   2-Oxoglutarate + L-Aspartate ⇌ L-Glutamate + Oxaloacetate  (cytosol)
   Genes: WP_067086005.1 or WP_067088187.1 or WP_067088979.1

4. L-asparaginase, EC 3.5.1.38
   L-Asparagine + H2O → L-Aspartate + Ammonium  (cytosol)
   Genes: WP_067088182.1

5. Asparagine synthase (glutamine-hydrolysing), EC 6.3.5.4
   L-Aspartate + ATP + L-Glutamine + H2O → AMP + L-Asparagine + L-Glutamate + H+ + Diphosphate  (cytosol)
   Genes: WP_067087573.1

6. Asparagine synthetase, EC 6.3.1.1
   L-Aspartate + ATP + Ammonium → AMP + L-Asparagine + H+ + Diphosphate  (cytosol)
   Genes: WP_067088292.1

Genes: WP_067086607.1, WP_067088187.1, WP_067088182.1, WP_067087573.1, WP_067088292.1, WP_067086005.1, WP_067088979.1